Organism: Nakamurella antarctica. Proteins placed by automatic annotation (unreviewed entries).

Sub-pathway: protein N(6)-(lipoyl)lysine from octanoyl-[acyl-carrier-protein]
Step 1 of 2: lipoyl(octanoyl) transferase (EC 2.3.1.181). Genes: lipB (EH165_08985, A0A3G8ZX62)
  octanoyl-[ACP] + L-lysyl-[protein] = N(6)-octanoyl-L-lysyl-[protein] + holo-[ACP] + H(+) [RHEA:17665]
Step 2 of 2: lipoyl synthase (EC 2.8.1.8). Genes: lipA (EH165_08995, A0A3G8ZLW0)
  [[Fe-S] cluster scaffold protein carrying a second [4Fe-4S](2+) cluster] + N(6)-octanoyl-L-lysyl-[protein] + 2 oxidized [2Fe-2S]-[ferredoxin] + 2 S-adenosyl-L-methionine + 4 H(+) = [[Fe-S] cluster scaffold protein] + N(6)-[(R)-dihydrolipoyl]-L-lysyl-[protein] + 4 Fe(3+) + 2 hydrogen sulfide + 2 5'-deoxyadenosine + 2 L-methionine + 2 reduced [2Fe-2S]-[ferredoxin] [RHEA:16585]

Pathway: protein lipoylation via endogenous pathway (protein modification) in Nakamurella antarctica.
